One subsystem of AGORA2 Faecalitalea cylindroides ATCC 27803, a genome-scale metabolic model of Faecalitalea cylindroides ATCC 27803, version 2.01: 9 reactions and 5 genes.

reaction | equation | compartment | EC | gene rule | PMID
dCMP deaminase irreversible | dCMP + H2O + H+ => dUMP + Ammonium | cytosol | - | HMPREF0367_RS02525 | -
5-Nucleotidase (dUMP) | dUMP + H2O => Deoxyuridine + phosphate | cytosol | 3.1.3.5, 3.1.3.89 | HMPREF0367_RS00135 or HMPREF0367_RS07640 | -
DUTP Diphosphatase | dUTP + H2O => dUMP + H+ + Diphosphate | cytosol | 3.6.1.-, 3.6.1.23, 3.6.1.9 | HMPREF0367_RS05825 | -
5-Nucleotidase (UMP) | H2O + UMP => phosphate + Uridine | cytosol | 3.1.3.5 | HMPREF0367_RS00135 or HMPREF0367_RS07640 | -
5-Nucleotidase (dCMP) | dCMP + H2O => Deoxycytidine + phosphate | cytosol | 3.1.3.5, 3.1.3.89 | HMPREF0367_RS00135 or HMPREF0367_RS07640 | -
Deoxycytidine Deaminase | Deoxycytidine + H2O + H+ => Deoxyuridine + Ammonium | cytosol | 3.5.4.5 | HMPREF0367_RS02760 | -
5-Nucleotidase (CMP) | CMP + H2O => Cytidine + phosphate | cytosol | 3.1.3.5, 3.1.3.91 | HMPREF0367_RS00135 or HMPREF0367_RS07640 | -
Cytidine Deaminase | Cytidine + H2O + H+ => Ammonium + Uridine | cytosol | 3.5.4.5 | HMPREF0367_RS02760 | -
5-Nucleotidase (dTMP) | dTMP + H2O => phosphate + Thymidine | cytosol | 3.1.3.35, 3.1.3.5, 3.1.3.89 | HMPREF0367_RS00135 or HMPREF0367_RS07640 | -

Subsystem: Pyrimidine catabolism